Complex: Predicted complex ARHGEF12-CCDC183-CEBPA
Organism: Homo sapiens
Complex Portal accession: CPX-19106

Components:
CEBPA (CCAAT/enhancer-binding protein alpha, UniProt P49715)
CCDC183 (Coiled-coil domain-containing protein 183, UniProt Q5T5S1)
ARHGEF12 (Rho guanine nucleotide exchange factor 12, UniProt Q9NZN5)

hu.MAP: huMAP3_07436.1
Evidence: machine learning method evidence used in automatic assertion (ECO:0008004)